Mfsd2b
Organism: Mus musculus (translated from human by orthology)
Identifier: B8JK43

Regulation collected from pathway and interaction resources:
- Ar (Androgen receptor) regulates transcription of Mfsd2b [HTRIdb; PMID 20610535]